Iron-sulfur cluster biosynthesis in Madurella mycetomatis

Class: Cofactor biosynthesis. Proteins placed by automatic annotation (unreviewed entries).

Other members. Genes: MMYC01_202180 (A0A175WBG9)
